Organism: Streptomyces seoulensis. Proteins placed by automatic annotation (unreviewed entries).

Member: diacylglycerol O-acyltransferase (EC 2.3.1.20). Genes: D0Z67_26130 (A0A4P6U2H3)
  an acyl-CoA + a 1,2-diacyl-sn-glycerol = a triacyl-sn-glycerol + CoA [RHEA:10868]

Pathway: triacylglycerol biosynthesis (glycerolipid metabolism) in Streptomyces seoulensis.
